Pathway: Secondary bile acid biosynthesis - Malaciobacter marinus
KEGG pathway amar00121
Organism: Malaciobacter marinus (Prokaryotes > Bacteria > Campylobacterota > Malaciobacter)
The steps and any description are KEGG's general ones. This genome's genes are matched to them by orthology.
Class: Metabolism > Lipid metabolism

The secondary bile acids are derived from the primary bile acids by the enzymatic action of intestinal bacteria through the process of deconjugation and dehydroxylation. The secondary bile acids in humans include deoxycholic acid and lithocholic acid, formed from the 7alpha-dehydroxylation of cholic acid and chenodeoxycholic acid, respectively.

Genes
- AMRN_1809: short-chain dehydrogenase/reductase [K00076; EC 1.1.1.159]
